One subsystem of EMBL GEMs Moorella mulderi DSM 14980, a genome-scale metabolic model of Moorella mulderi DSM 14980: 8 reactions and 8 genes.
The model file names no subsystems; reactions are grouped by the subsystem or pathway that their identifiers have in BiGG, VMH, KEGG or MetaCyc, so a group may be only a fragment of its pathway.

1. Quinon:iron(III) oxidoreductase
   2 Fe3+ [extracellular space] + Ubiquinol [cytosol] -> 2 Fe2+ [extracellular space] + 2 H+ [extracellular space] + Ubiquinone [cytosol]

2. Flavodoxin : nadp reductase
   2 Flavodoxin reduced + H+ + NADH + 2 NADP+ <-> 2 Flavodoxin semi oxidized + NAD+ + 2 NADPH  (cytosol)

3. NADH dehydrogenase
   3 H+ [cytosol] + NADH [cytosol] + Ubiquinone [cytosol] -> NAD+ [cytosol] + 2 H+ [extracellular space] + Ubiquinol [cytosol]
   Genes: WP_062284766.1 or WP_084785425.1

4. Succinate dehydrogenase cytochrome b
   FADH2 + Ubiquinone -> FAD + Ubiquinol  (cytosol)
   Genes: WP_062284714.1

5. Ferredoxin NADH linked hydrogenase
   3 H+ + NADH + Ferredoxin (reduced form 4:2) -> 2 H2 + NAD+ + Ferredoxin (oxidized form 4:2)  (cytosol)
   Genes: WP_062283553.1 and WP_062284766.1 and WP_084785598.1

6. Ferredoxin NADPH linked hydrogenase
   2 H2 + NADP+ + Ferredoxin (oxidized form 4:2) <-> 3 H+ + NADPH + Ferredoxin (reduced form 4:2)  (cytosol)
   Genes: WP_062283553.1 and WP_062284766.1 and WP_084785598.1

7. Rubredoxin oxidoreductase
   NADH + 2 Rubredoxin oxidized -> H+ + NAD+ + 2 Rubredoxin reduced  (cytosol)
   Genes: WP_062281989.1 and WP_062285815.1

8. Rubredoxin oxygen reductase
   4 H+ + O2 + 4 Rubredoxin reduced -> 2 H2O + 4 Rubredoxin oxidized  (cytosol)
   Genes: WP_062281989.1 and WP_062281991.1

Subsystem: Energy Metabolism